A KEGG organism pathway
Organism: Pseudomonas silvicola (Prokaryotes > Bacteria > other Gammaproteobacteria > Pseudomonas)
Projected from a reference pathway through KEGG orthologs, so not all of it need apply to this organism.
Only part of this genome's gene assignments is listed here.

Reaction sequence 1
(1) 3-Phospho-D-glycerate => 3-Phosphonooxypyruvate. 3-Phospho-D-glycerate + NAD+ <=> 3-Phosphonooxypyruvate + NADH + H+ (R01513, EC 1.1.1.95). Catalysed by D-3-phosphoglycerate dehydrogenase / 2-oxoglutarate reductase: LZ023_14605.
(2) 3-Phosphonooxypyruvate => O-Phospho-L-serine. O-Phospho-L-serine + 2-Oxoglutarate <=> 3-Phosphonooxypyruvate + L-Glutamate (R04173, EC 2.6.1.52). Catalysed by phosphoserine aminotransferase: serC (LZ023_12590).
(3) O-Phospho-L-serine => L-Serine. O-Phospho-L-serine + H2O <=> L-Serine + Orthophosphate (R00582, EC 3.1.3.3). Catalysed by phosphoserine phosphatase: serB (LZ023_01525).

Reaction sequence 2 (genes listed for only part of it)
(1) Formaldehyde => Glycerone. Reaction R01440.
(2) Glycerone => Glycerone phosphate. Reaction R01011.
(3) Glycerone phosphate <=> D-Fructose 1,6-bisphosphate. D-Fructose 1,6-bisphosphate <=> Glycerone phosphate + D-Glyceraldehyde 3-phosphate (R01068, EC 4.1.2.13). Catalysed by fructose-bisphosphate aldolase, class II: fba (LZ023_06540).
(4) D-Fructose 1,6-bisphosphate => D-Fructose 6-phosphate. D-Fructose 1,6-bisphosphate + H2O <=> D-Fructose 6-phosphate + Orthophosphate (R00762, EC 3.1.3.11). Catalysed by fructose-1,6-bisphosphatase I: LZ023_02305.

Further reactions
Glycine => L-Serine. 5,10-Methylenetetrahydrofolate + Glycine + H2O <=> Tetrahydrofolate + L-Serine (R00945, EC 2.1.2.1). Catalysed by glycine hydroxymethyltransferase: LZ023_08695, LZ023_10560.
2-Phospho-D-glycerate <=> Phosphoenolpyruvate. 2-Phospho-D-glycerate <=> Phosphoenolpyruvate + H2O (R00658, EC 4.2.1.11). Catalysed by enolase 1/2/3: eno (LZ023_11800).
Phosphoenolpyruvate => Oxaloacetate. Orthophosphate + Oxaloacetate <=> H2O + Phosphoenolpyruvate + CO2 (R00345, EC 4.1.1.31). Catalysed by phosphoenolpyruvate carboxylase: ppc (LZ023_32315).
Acetyl phosphate <=> Acetyl-CoA. Acetyl-CoA + Orthophosphate <=> CoA + Acetyl phosphate (R00230, EC 2.3.1.8). Catalysed by phosphate acetyltransferase: pta (LZ023_34075).
Acetate <=> Acetyl-CoA. ATP + Acetate + CoA <=> AMP + Diphosphate + Acetyl-CoA (R00235, EC 6.2.1.1). Catalysed by acetyl-CoA synthetase: acs (LZ023_00305), acs (LZ023_31380).
L-Serine => 5,10-Methylenetetrahydromethanopterin. L-Serine + 5,6,7,8-Tetrahydromethanopterin <=> 5,10-Methylenetetrahydromethanopterin + Glycine + H2O (R09099, EC 2.1.2.1). Catalysed by glycine hydroxymethyltransferase: LZ023_08695, LZ023_10560.
2-Phospho-D-glycerate <=> 3-Phospho-D-glycerate (R01518, EC 5.4.2.12). Catalysed by 2,3-bisphosphoglycerate-independent phosphoglycerate mutase: gpmI (LZ023_02395).
Formate => CO2. Formate + NAD+ <=> H+ + CO2 + NADH (R00519, EC 1.17.1.9). Catalysed by formate dehydrogenase major subunit: fdnG (LZ023_21890); formate dehydrogenase iron-sulfur subunit: fdxH (LZ023_21895).
S-Formylglutathione => Formate. S-Formylglutathione + H2O <=> Formate + Glutathione (R00527, EC 3.1.2.12). Catalysed by S-formylglutathione hydrolase: fghA (LZ023_11825).

This pathway is Methane metabolism - Pseudomonas silvicola.
KEGG pathway psiv00680
Class: Metabolism > Energy metabolism

Modules complete in this genome
Serine biosynthesis, glycerate-3P => serine (M00020)
